Peptidoglycan biosynthesis in Alkalitalea saponilacus

Class: Cell wall biogenesis. Proteins placed by automatic annotation (unreviewed entries).

Member: D-alanine--D-alanine ligase (EC 6.3.2.4). Genes: ddl (SAMN03080601_02291, A0A1T5HG61)
  2 D-alanine + ATP = D-alanyl-D-alanine + ADP + phosphate + H(+) [RHEA:11224]
Member: UDP-N-acetylmuramate dehydrogenase (EC 1.3.1.98). Genes: murB (SAMN03080601_00937, A0A1T5D0B9), murB (SAMN03080601_01602, A0A1T5FJM7)
  UDP-N-acetyl-alpha-D-muramate + NADP(+) = UDP-N-acetyl-3-O-(1-carboxyvinyl)-alpha-D-glucosamine + NADPH + H(+) [RHEA:12248]
Member: glutamate racemase (EC 5.1.1.3). Genes: murI (SAMN03080601_03138, A0A1T5HT49)
  L-glutamate = D-glutamate [RHEA:12813]
Member: UDP-N-acetylmuramoyl-L-alanine--D-glutamate ligase (EC 6.3.2.9). Genes: murD (SAMN03080601_02661, A0A1T5HRE8)
  UDP-N-acetyl-alpha-D-muramoyl-L-alanine + D-glutamate + ATP = UDP-N-acetyl-alpha-D-muramoyl-L-alanyl-D-glutamate + ADP + phosphate + H(+) [RHEA:16429]
Member: UDP-N-acetylmuramate--L-alanine ligase (EC 6.3.2.8). Genes: murC (SAMN03080601_02664, A0A1T5HR24)
  UDP-N-acetyl-alpha-D-muramate + L-alanine + ATP = UDP-N-acetyl-alpha-D-muramoyl-L-alanine + ADP + phosphate + H(+) [RHEA:23372]
Member: UDP-N-acetylmuramoyl-L-alanyl-D-glutamate--2,6-diaminopimelate ligase (EC 6.3.2.13). Genes: murE (SAMN03080601_02659, A0A1T5HRE0)
  UDP-N-acetyl-alpha-D-muramoyl-L-alanyl-D-glutamate + meso-2,6-diaminopimelate + ATP = UDP-N-acetyl-alpha-D-muramoyl-L-alanyl-gamma-D-glutamyl-meso-2,6-diaminopimelate + ADP + phosphate + H(+) [RHEA:23676]
Member: UDP-N-acetylmuramoyl-tripeptide--D-alanyl-D-alanine ligase (EC 6.3.2.10). Genes: murF (SAMN03080601_00534, A0A1T5BIN1)
  D-alanyl-D-alanine + UDP-N-acetyl-alpha-D-muramoyl-L-alanyl-gamma-D-glutamyl-meso-2,6-diaminopimelate + ATP = UDP-N-acetyl-alpha-D-muramoyl-L-alanyl-gamma-D-glutamyl-meso-2,6-diaminopimeloyl-D-alanyl-D-alanine + ADP + phosphate + H(+) [RHEA:28374]
Member: phospho-N-acetylmuramoyl-pentapeptide-transferase (EC 2.7.8.13). Genes: mraY (SAMN03080601_02660, A0A1T5HR12)
  UDP-N-acetyl-alpha-D-muramoyl-L-alanyl-gamma-D-glutamyl-meso-2,6-diaminopimeloyl-D-alanyl-D-alanine + di-trans,octa-cis-undecaprenyl phosphate = di-trans,octa-cis-undecaprenyl diphospho-N-acetyl-alpha-D-muramoyl-L-alanyl-D-glutamyl-meso-2,6-diaminopimeloyl-D-alanyl-D-alanine + UMP [RHEA:28386]
Member: undecaprenyldiphospho-muramoylpentapeptide beta-N-acetylglucosaminyltransferase (EC 2.4.1.227). Genes: murG (SAMN03080601_02663, A0A1T5HQY8)
  di-trans,octa-cis-undecaprenyl diphospho-N-acetyl-alpha-D-muramoyl-L-alanyl-D-glutamyl-meso-2,6-diaminopimeloyl-D-alanyl-D-alanine + UDP-N-acetyl-alpha-D-glucosamine = di-trans,octa-cis-undecaprenyl diphospho-[N-acetyl-alpha-D-glucosaminyl-(1->4)]-N-acetyl-alpha-D-muramoyl-L-alanyl-D-glutamyl-meso-2,6-diaminopimeloyl-D-alanyl-D-alanine + UDP + H(+) [RHEA:31227]
Other members. Genes: SAMN03080601_03108 (A0A1T5HT01)
